Transport, Outer Membrane in Prevotella marshii DSM 16973 JCM 13450
Subsystem of EMBL GEMs Prevotella marshii DSM 16973 JCM 13450, a genome-scale metabolic model of Prevotella marshii DSM 16973 JCM 13450. It holds 7 reactions and 1 gene.
The model file names no subsystems; reactions are grouped by the subsystem or pathway that their identifiers have in BiGG, VMH, KEGG or MetaCyc, so a group may be only a fragment of its pathway.

1. 3-methylbutanoic acid transport via diffusion (extracellular to periplasm) (3MBtex)
   3-Methylbutanoic acid [extracellular space] <=> 3-Methylbutanoic acid [periplasm]
   Genes: WP_006950586.1

2. Fe-enterobactin transport via ton system (extracellular) (FEENTERtonex)
   Fe-enterobactin [extracellular space] + H+ [periplasm] => H+ [cytosol] + Fe-enterobactin [periplasm]

3. Guanine transport via diffusion (extracellular to periplasm) (GUAtex)
   Guanine [extracellular space] <=> Guanine [periplasm]
   Genes: WP_006950586.1

4. Isobutyrate transport via diffusion (extracellular to periplasm) (IBTtex)
   Isobutyrate [extracellular space] <=> Isobutyrate [periplasm]
   Genes: WP_006950586.1

5. KDO(2)-lipid IV A transport via vector (periplasm to extracellular) (K2L4Atex)
   KDO(2)-lipid IV(A) [periplasm] => KDO(2)-lipid IV(A) [extracellular space]

6. Salmochelin S4 Fe III transport via ton system extracellular (SALCHS4FEtonex)
   H+ [periplasm] + Salmochelin-S4-Fe-III [extracellular space] => H+ [cytosol] + Salmochelin-S4-Fe-III [periplasm]

7. Toluene  outer membrane porin transport (TOLtex)
   Toluene [extracellular space] <=> Toluene [periplasm]
   Genes: WP_006950586.1